Organism: Genlisea aurea
Source: PlantRegMap
Method: promoter scan with the factor's binding motif, no further support

Genes with the motif in their promoter (115):
M569_05704, M569_13452, M569_02016, M569_00838, M569_01214, M569_06667, M569_00067, M569_12530, M569_01802, M569_06857, M569_10175, M569_02650, M569_17733, M569_10873, M569_11890, M569_11089, M569_05924, M569_15038, M569_13359, M569_00313, M569_06663, M569_08695, M569_00282, M569_00280, M569_00995,
M569_10606, M569_15734, M569_00370, M569_07554, M569_11514, M569_08674, M569_06906, M569_06629, M569_07257, M569_01155, M569_11132, M569_09923, M569_05831, M569_02017, M569_01517, M569_16661, M569_08811, M569_05237, M569_13594, M569_05861, M569_16119, M569_11060, M569_05152, M569_00685, M569_09316,
M569_17099, M569_00887, M569_01328, M569_16620, M569_13654, M569_09533, M569_09694, M569_05235, M569_16957, M569_09361, M569_12067, M569_13655, M569_15830, M569_09747, M569_07281, M569_05830, M569_07851, M569_01754, M569_14882, M569_14543, M569_00990, M569_03301, M569_15194, M569_03600, M569_03402,
M569_06912, M569_12774, M569_02542, M569_00837, M569_03641, M569_08548, M569_13813, M569_07566, M569_14845, M569_11339, M569_16868, M569_14987, M569_08212, M569_03869, M569_08736, M569_13890, M569_01440, M569_03333, M569_13181, M569_09418, M569_02885, M569_06981, M569_00888, M569_05722, M569_05745,
M569_06918, M569_02337, M569_05896, M569_16849, M569_01570, M569_09803, M569_09430, M569_16445, M569_13840, M569_14078, M569_15590, M569_03325, M569_07616, M569_08541, M569_07461

Regulon: M569_10833 targets
